Glycine biosynthesis in Brucella daejeonensis

Class: Amino-acid biosynthesis. Proteins placed by automatic annotation (unreviewed entries).

Sub-pathway: glycine from L-serine
Step 1 of 1: glycine hydroxymethyltransferase (EC 2.1.2.1). Genes: glyA (FHS76_001283, A0A7W9AVQ5)
  (6R)-5,10-methylene-5,6,7,8-tetrahydrofolate + glycine + H2O = (6S)-5,6,7,8-tetrahydrofolate + L-serine [RHEA:15481]
